Organism: Chlamydomonas reinhardtii
Source: MapMan bin assignment (MapMan 3, JGI v5.5)

Genes assigned to this bin (3):
- CHLRE_11g481050v5 (uncharacterized protein)
- CHLRE_16g672300v5 (uncharacterized protein)
- CHLRE_06g261450v5 (uncharacterized protein)

MapMan bin: RNA > regulation of transcription > high mobility group family (HMG)
Identifier: 27.3.53
Parent bin: RNA > regulation of transcription
